Target: Calca
Organism: Mus musculus (translated from human by orthology)
Identifier: P70160
Protein name: Calcitonin

Regulation collected from pathway and interaction resources:
- Nrdc (Nardilysin) activates Calca [HPRD, Wang; PMID 12590613]
- Signalling regulators without a cited paper, each inhibits Calca: Adm [Wang]
- Signalling regulators without a cited paper, each activates Calca: Cntf, Fgf2, Gast, Jun, Lbp, Mmp2, Nkx2-1, Pth, Ptrh1 [Wang]
- Signalling regulators without a cited paper, each acts on Calca: Ptk2b [PhosphoPoint]
- Creb1 (Cyclic AMP-responsive element-binding protein 1) induces transcription of Calca [ExTRI, GEREDB, NTNU.Curated, RegNetwork, TRED, DoRothEA confidence D; PMID 20534813]
- Foxp3 (Forkhead box protein P3) regulates transcription of Calca [HTRIdb; PMID 20554955]
- Gata4 (Transcription factor GATA-4) induces transcription of Calca [NTNU.Curated; PMID 11983708]
- Jun (Transcription factor Jun) induces transcription of Calca [NTNU.Curated; PMID 17481780]
- Nkx2-5 (Homeobox protein Nkx-2.5) induces transcription of Calca [NTNU.Curated; PMID 11983708]
- Pax9 (Paired box protein Pax-9) induces transcription of Calca [ExTRI, NTNU.Curated; PMID 17412341]
- Pgr (Progesterone receptor) induces transcription of Calca [ExTRI, NTNU.Curated; PMID 9724048]
- Rreb1 (Ras-responsive element-binding protein 1) induces transcription of Calca [ExTRI, NTNU.Curated; PMID 9427563]
- Srf (Serum response factor) induces transcription of Calca [ExTRI, NTNU.Curated; PMID 11983708]
- Binding partners, no direction known: Calca [HPRD, IntAct; PMID 10754330, 11389975, 23395606]; Calca [HPRD, IntAct; PMID 10754330, 11389975, 23395606]